# Phenylalanine, tyrosine and tryptophan biosynthesis - Treponema brennaborense
KEGG pathway tbe00400
Organism: Treponema brennaborense (Prokaryotes > Bacteria > Spirochaetota > Treponema)
Genes are placed on KEGG's reference pathway by orthology. The organism may not use every step.
Class: Metabolism > Amino acid metabolism

[Shikimate pathway, phosphoenolpyruvate + erythrose-4P => chorismate (module M00022, complete in this genome)]
Step 1: Phosphoenolpyruvate + D-Erythrose 4-phosphate => 2-Dehydro-3-deoxy-D-arabino-heptonate 7-phosphate. Phosphoenolpyruvate + D-Erythrose 4-phosphate + H2O <=> 2-Dehydro-3-deoxy-D-arabino-heptonate 7-phosphate + Orthophosphate (R01826, EC 2.5.1.54). Catalysed by 3-deoxy-7-phosphoheptulonate synthase: Trebr_0842, Trebr_1281.
Step 2: 2-Dehydro-3-deoxy-D-arabino-heptonate 7-phosphate => 3-Dehydroquinate. 2-Dehydro-3-deoxy-D-arabino-heptonate 7-phosphate <=> 3-Dehydroquinate + Orthophosphate (R03083, EC 4.2.3.4). Catalysed by 3-dehydroquinate synthase: Trebr_0813, Trebr_1588.
Step 3: 3-Dehydroquinate <=> 3-Dehydroshikimate. 3-Dehydroquinate <=> 3-Dehydroshikimate + H2O (R03084, EC 4.2.1.10). Catalysed by 3-dehydroquinate dehydratase / shikimate dehydrogenase: Trebr_2196.
Step 4: 3-Dehydroshikimate <=> Shikimate. Shikimate + NADP+ <=> 3-Dehydroshikimate + NADPH + H+ (R02413, EC 1.1.1.25). Catalysed by 3-dehydroquinate dehydratase / shikimate dehydrogenase: Trebr_2196.
Step 5: Shikimate => Shikimate 3-phosphate. ATP + Shikimate <=> ADP + Shikimate 3-phosphate (R02412, EC 2.7.1.71). Catalysed by shikimate kinase: Trebr_0231.
Step 6: Shikimate 3-phosphate <=> 5-O-(1-Carboxyvinyl)-3-phosphoshikimate. Phosphoenolpyruvate + Shikimate 3-phosphate <=> Orthophosphate + 5-O-(1-Carboxyvinyl)-3-phosphoshikimate (R03460, EC 2.5.1.19). Catalysed by 3-phosphoshikimate 1-carboxyvinyltransferase: Trebr_0861.
Step 7: 5-O-(1-Carboxyvinyl)-3-phosphoshikimate => Chorismate. 5-O-(1-Carboxyvinyl)-3-phosphoshikimate <=> Chorismate + Orthophosphate (R01714, EC 4.2.3.5). Catalysed by chorismate synthase: Trebr_1941.

[Tryptophan biosynthesis, chorismate => tryptophan (module M00023, partly present)]
Step 1: Chorismate => Anthranilate. Chorismate + Ammonia <=> Anthranilate + Pyruvate + H2O (R00985, EC 4.1.3.27). Catalysed by anthranilate synthase component I: Trebr_1622; anthranilate synthase/phosphoribosyltransferase: Trebr_1623. Alternatively: Chorismate + L-Glutamine <=> Anthranilate + Pyruvate + L-Glutamate (R00986, EC 4.1.3.27). Catalysed by anthranilate synthase component I: Trebr_1622; anthranilate synthase/phosphoribosyltransferase: Trebr_1623.
Step 2: Anthranilate <=> N-(5-Phospho-D-ribosyl)anthranilate. N-(5-Phospho-D-ribosyl)anthranilate + Diphosphate <=> Anthranilate + 5-Phospho-alpha-D-ribose 1-diphosphate (R01073, EC 2.4.2.18). Catalysed by anthranilate synthase/phosphoribosyltransferase: Trebr_1623.
Step 3: N-(5-Phospho-D-ribosyl)anthranilate <=> 1-(2-Carboxyphenylamino)-1-deoxy-D-ribulose 5-phosphate. Reaction R03509. No gene is listed for this step.
Step 4: 1-(2-Carboxyphenylamino)-1-deoxy-D-ribulose 5-phosphate <=> Indoleglycerol phosphate. Reaction R03508. No gene is listed for this step.
Step 5: Indoleglycerol phosphate <=> L-Tryptophan. L-Serine + Indoleglycerol phosphate <=> L-Tryptophan + D-Glyceraldehyde 3-phosphate + H2O (R02722, EC 4.2.1.20). Catalysed by tryptophan synthase alpha chain: Trebr_1626; tryptophan synthase beta chain: Trebr_1625; tryptophan synthase beta chain: Trebr_0048.

[Tyrosine biosynthesis, chorismate => HPP => tyrosine (module M00025, partly present)]
Step 1: Chorismate <=> Prephenate (R01715, EC 5.4.99.5). Catalysed by chorismate mutase: Trebr_1369.
Step 2: Prephenate <=> 3-(4-Hydroxyphenyl)pyruvate. Prephenate + NAD+ <=> 3-(4-Hydroxyphenyl)pyruvate + CO2 + NADH + H+ (R01728, EC 1.3.1.12). Catalysed by prephenate dehydrogenase: Trebr_0841.
Step 3: 3-(4-Hydroxyphenyl)pyruvate <=> L-Tyrosine. L-Tyrosine + 2-Oxoglutarate <=> 3-(4-Hydroxyphenyl)pyruvate + L-Glutamate (R00734, EC 2.6.1.1, 2.6.1.9). Catalysed by histidinol-phosphate aminotransferase: Trebr_0668, Trebr_1638; aspartate aminotransferase: Trebr_1512.

[Further reactions]
  Phenylpyruvate <=> L-Phenylalanine. L-Phenylalanine + 2-Oxoglutarate <=> Phenylpyruvate + L-Glutamate (R00694, EC 2.6.1.1, 2.6.1.9). Catalysed by histidinol-phosphate aminotransferase: Trebr_0668, Trebr_1638; aspartate aminotransferase: Trebr_1512.
  Indoleglycerol phosphate <=> Indole. Indoleglycerol phosphate <=> Indole + D-Glyceraldehyde 3-phosphate (R02340, EC 4.2.1.20). Catalysed by tryptophan synthase alpha chain: Trebr_1626; tryptophan synthase beta chain: Trebr_1625; tryptophan synthase beta chain: Trebr_0048.
  Indole => L-Tryptophan. L-Serine + Indole <=> L-Tryptophan + H2O (R00674, EC 4.2.1.20). Catalysed by tryptophan synthase alpha chain: Trebr_1626; tryptophan synthase beta chain: Trebr_1625; tryptophan synthase beta chain: Trebr_0048.

[Compounds on the reference map, across all species]
Phosphoenolpyruvate; L-Tryptophan; L-Phenylalanine; L-Tyrosine; Anthranilate; 5-Phospho-alpha-D-ribose 1-diphosphate; Phenylpyruvate; 3,4-Dihydroxybenzoate; Chorismate; Prephenate; D-Erythrose 4-phosphate; Quinate; D-Fructose 1,6-bisphosphate; L-Aspartate 4-semialdehyde; Indole; Shikimate; 3-Hydroxybenzoate; L-Arogenate; 3-Dehydroquinate; D-Fructose 1-phosphate; 3-(4-Hydroxyphenyl)pyruvate; 5-O-(1-Carboxyvinyl)-3-phosphoshikimate; 1-(2-Carboxyphenylamino)-1-deoxy-D-ribulose 5-phosphate; 3-Dehydroshikimate; Shikimate 3-phosphate; Indoleglycerol phosphate; N-(5-Phospho-D-ribosyl)anthranilate; 2-Dehydro-3-deoxy-D-arabino-heptonate 7-phosphate; 6-Deoxy-5-ketofructose 1-phosphate; 2-Amino-3,7-dideoxy-D-threo-hept-6-ulosonic acid; L-Homophenylalanine; 2-Oxo-4-phenylbutyric acid; 2-Benzylmalic acid; 3-Benzylmalic acid; (4R,5R)-4,5-Dihydroxycyclohexa-1(6),2-diene-1-carboxylate

[Modules complete in this genome]
  Shikimate pathway, phosphoenolpyruvate + erythrose-4P => chorismate (M00022)

[Related pathways]
  Glycolysis / Gluconeogenesis; Pentose phosphate pathway; Ubiquinone and other terpenoid-quinone biosynthesis; Tyrosine metabolism; Phenylalanine metabolism; Benzoate degradation; Tryptophan metabolism; Carbon fixation by Calvin cycle; Folate biosynthesis
